# Aminobenzoate degradation - Paenibacillus lycopersici
KEGG pathway plyc00627
Organism: Paenibacillus lycopersici (Prokaryotes > Bacteria > Bacilli > Paenibacillus)
Projected from a reference pathway through KEGG orthologs, so not all of it need apply to this organism.
Class: Metabolism > Xenobiotics biodegradation and metabolism

Reactions:
  Phenol => 4-Hydroxybenzoate. 4-Hydroxybenzoate <=> Phenol + CO2 (R01238, EC 4.1.1.61). Catalysed by flavin prenyltransferase: GXP70_11715.
  Benzamide => Benzoate. Benzamide + H2O <=> Benzoate + Ammonia (R05590, EC 3.5.1.4). Catalysed by amidase: GXP70_15695, GXP70_16620.
